A KEGG organism pathway
Organism: Methanonatronarchaeum sp. AMET-Sl (Prokaryotes > Archaea > Methanobacteriota > Methanonatronarchaeum)
The steps and any description are KEGG's general ones. This genome's genes are matched to them by orthology.

Genes:
- QEN48_06005: DHH family phosphoesterase [K07462; EC 3.1.-.-]
- QEN48_06520: DNA adenine methylase [K06223; EC 2.1.1.72]
- QEN48_02790: DNA adenine methylase [K06223; EC 2.1.1.72]
- pcn (QEN48_06265): proliferating cell nuclear antigen (pcna) [K04802]
- QEN48_00805: OB-fold nucleic acid binding domain-containing protein [K07466]
- QEN48_01030: ATP-dependent DNA ligase [K10747; EC 6.5.1.1, 6.5.1.6, 6.5.1.7]

This pathway is Mismatch repair - Methanonatronarchaeum sp. AMET-Sl.
KEGG pathway meae03430
Class: Genetic Information Processing > Replication and repair
